MapMan bin: Cell division > meiotic recombination > meiotic exit
Species: Physcomitrium patens
Database: MapMan bin assignment (MapMan store resource 542)
Identifier: 13.3.6
Parent bin: Cell division > meiotic recombination
Child terms with annotated genes: Cell division > meiotic recombination > meiotic exit > regulatory protein (MS5/TDM1) of meiotic exit (8)

Cell division > meiotic recombination > meiotic exit > regulatory protein (MS5/TDM1) of meiotic exit (8):
- pp3c14_16730v3.1
- pp3c24_4880v3.1
- pp3c24_5430v3.1
- pp3c24_5520v3.1
- pp3c5_20800v3.1
- pp3c8_7770v3.1
- pp3c8_9550v3.1
- pp3c8_9790v3.1
